Organism: Zea mays
Source: MapMan bin assignment (PLAZA 5.0)

Genes assigned to this bin (2):
- SCR (Protein SCARECROW)
- LOC100274320 (uncharacterized LOC100274320)

MapMan bin: External stimuli response > gravity > sensing and signalling > transcription factor (SCR)
Identifier: 26.3.1.5
Parent bin: External stimuli response > gravity > sensing and signalling
